Valine, leucine and isoleucine degradation in Dokdonella immobilis CGMCC 1 7659
Subsystem of EMBL GEMs Dokdonella immobilis CGMCC 1 7659, a genome-scale metabolic model of Dokdonella immobilis CGMCC 1 7659. It holds 4 reactions and 2 genes.
The model file names no subsystems; reactions are grouped by the subsystem or pathway that their identifiers have in BiGG, VMH, KEGG or MetaCyc, so a group may be only a fragment of its pathway.

- H2O + 2-Methylprop-2-enoyl-CoA → (S)-3-Hydroxyisobutyryl-CoA in the cytosol. 3-hydroxyacyl-CoA dehydratase (3-hydroxyisobutyryl-CoA) (mitochondria) (EC 4.2.1.17), no gene assigned.
- H2O + Trans-2-Methylbut-2-enoyl-CoA ⇌ (S)-3-Hydroxy-2-methylbutyryl-CoA in the cytosol. 2 Methylprop 2 enoyl CoA  2 Methylbut 2 enoyl CoA (EC 4.2.1.17), no gene assigned.
- NAD+ + (S)-3-Hydroxy-2-methylbutyryl-CoA ⇌ H+ + NADH + 2-Methyl-3-acetoacetyl-CoA in the cytosol. 3 hydroxyacyl CoA dehydrogenase  2 Methylacetoacetyl CoA (EC 1.1.1.35), encoded by WP_092403892.1.
- CoA + 2-Methyl-3-acetoacetyl-CoA → Acetyl-CoA + Propanoyl-CoA in the cytosol. 2-Methylacetyl-CoA thiolase (EC 2.3.1.9), encoded by WP_092403893.1.

Genes: WP_092403892.1, WP_092403893.1